A KEGG organism pathway
Organism: Crocuta crocuta (spotted hyena) (Eukaryotes > Animals > Mammals > Carnivora)
Genes are placed on KEGG's reference pathway by orthology. The organism may not use every step.
Only part of this genome's gene assignments is listed here.

Reaction sequence 1
(1) [Protein]-L-serine + UDP-N-acetyl-D-galactosamine => Tn antigen. UDP-N-acetyl-D-galactosamine + [Protein]-L-serine <=> UDP + Tn antigen (R05907, EC 2.4.1.41). Catalysed by polypeptide N-acetylgalactosaminyltransferase: GALNT13 (144234482).
(2) Tn antigen => Thomsen-Friedenreich antigen. UDP-D-galactose + Tn antigen <=> UDP + Thomsen-Friedenreich antigen (R05908, EC 2.4.1.122). Catalysed by glycoprotein-N-acetylgalactosamine 3-beta-galactosyltransferase: C1GALT1 (144232515).
(3) Thomsen-Friedenreich antigen => (Gal)1 (GalNAc)1 (GlcNAc)1 (Ser/Thr)1. UDP-N-acetyl-D-glucosamine + Thomsen-Friedenreich antigen <=> UDP + G00025 (R05912, EC 2.4.1.102). Catalysed by beta-1,3-galactosyl-O-glycosyl-glycoprotein beta-1,6-N-acetylglucosaminyltransferase: GCNT1 (144227675); N-acetylglucosaminyltransferase 3, mucin type: GCNT3 (144218854); beta-1,6-N-acetylglucosaminyltransferase 4: GCNT4 (144228114).
(4) From the product of step 1: Tn antigen => (GalNAc)1 (GlcNAc)1 (Ser/Thr)1. UDP-N-acetyl-D-glucosamine + Tn antigen <=> UDP + G00028 (R05909, EC 2.4.1.147). Catalysed by acetylgalactosaminyl-O-glycosyl-glycoprotein beta-1,3-N-acetylglucosaminyltransferase: B3GNT6 (144234289).
(5) (GalNAc)1 (GlcNAc)1 (Ser/Thr)1 => (GalNAc)1 (GlcNAc)2 (Ser/Thr)1. UDP-N-acetyl-D-glucosamine + G00028 <=> UDP + G00029 (R05915, EC 2.4.1.148). Catalysed by N-acetylglucosaminyltransferase 3, mucin type: GCNT3.
(6) From the product of step 1: Tn antigen => (GalNAc)1 (GlcNAc)1 (Ser/Thr)1. UDP-N-acetyl-D-glucosamine + Tn antigen <=> UDP + G00031 (R05910, EC 2.4.1.102). Catalysed by beta-1,3-galactosyl-O-glycosyl-glycoprotein beta-1,6-N-acetylglucosaminyltransferase: GCNT1.

Further reactions
Thomsen-Friedenreich antigen => Sialyl T antigen. CMP-N-acetylneuraminate + Thomsen-Friedenreich antigen <=> CMP + Sialyl T antigen (R05913, EC 2.4.3.4). Catalysed by beta-galactoside alpha-2,3-sialyltransferase (sialyltransferase 4A): ST3GAL1 (144219920); beta-galactoside alpha-2,3-sialyltransferase (sialyltransferase 4B): ST3GAL2 (144225161).
Sialyl T antigen => (Gal)1 (GalNAc)1 (Neu5Ac)2 (Ser/Thr)1. CMP-N-acetylneuraminate + Sialyl T antigen <=> CMP + G00027 (R05914, EC 2.4.3.3, 2.4.3.7). Catalysed by N-acetylgalactosaminide alpha-2,6-sialyltransferase (sialyltransferase 7D): ST6GALNAC4 (144234915); alpha-N-acetylgalactosaminide alpha-2,6-sialyltransferase (sialyltransferase 7B): ST6GALNAC2 (144225079).
Thomsen-Friedenreich antigen => (Gal)1 (GalNAc)1 (Neu5Ac)1 (Ser/Thr)1. CMP-N-acetylneuraminate + Thomsen-Friedenreich antigen <=> CMP + G10794 (R12704, EC 2.4.3.3). Catalysed by alpha-N-acetylgalactosaminide alpha-2,6-sialyltransferase (sialyltransferase 7B): ST6GALNAC2.
(GalNAc)1 (GlcNAc)1 (Ser/Thr)1 => (Gal)1 (GalNAc)1 (GlcNAc)1 (Ser/Thr)1. UDP-D-galactose + G00031 <=> UDP + G00032 (R07628, EC 2.4.1.-). Catalysed by beta-1,4-galactosyltransferase 5: B4GALT5 (144243258).

Name of this pathway: Mucin type O-glycan biosynthesis - Crocuta crocuta (spotted hyena)
KEGG pathway ccru00512
Class: Metabolism > Glycan biosynthesis and metabolism

O-glycans are a class of glycans that modify serine or threonine residues of proteins. Biosynthesis of O-glycans starts from the transfer of N-acetylgalactosamine (GalNAc) to serine or threonine. The first GalNAc may be extended with sugars including galactose, N-acetylglucosamine, fucose, or sialic acid, but not mannose, glucose, or xylose. Depending on the sugars added, there are four common O-glycan core structures, cores 1 through 4, and an additional four, cores 5 though 8. Mucins are highly O-glycosylated glycoproteins ubiquitous in mucous secretions on cell surfaces and in body fluids. Mucin O-glycans can be branched, and many sugars or groups of sugars are antigenic. Important modifications of mucin O-glycans include O-acetylation of sialic acid and O-sulfation of galactose and N-acetylglucosamine.

Modules complete in this genome
O-glycan biosynthesis, mucin type core (M00056)
